Tricarboxylic acid cycle in Haloferax massiliensis

Class: Carbohydrate metabolism. Proteins placed by automatic annotation (unreviewed entries).

Sub-pathway: (S)-malate from fumarate
Step 1 of 1: fumarate hydratase (EC 4.2.1.2). Genes: fumC (BN996_01188, A0A0D6JQ56)
  (S)-malate = fumarate + H2O [RHEA:12460]

Sub-pathway: isocitrate from oxaloacetate
Step 1 of 2: citrate synthase (unknown stereospecificity) (EC 2.3.3.16); citrate (Si)-synthase (EC 2.3.3.1). Genes: citZ (BN996_02552, A0A0D6JTY4)
  oxaloacetate + acetyl-CoA + H2O = citrate + CoA + H(+) [RHEA:16845]

Sub-pathway: succinate from succinyl-CoA (ligase route)
Step 1 of 1: succinate--CoA ligase (ADP-forming) (EC 6.2.1.5); succinate--CoA ligase (GDP-forming) (EC 6.2.1.4). Genes: sucC (BN996_03691, A0A0D6JWD0), sucD (BN996_03692, A0A0D6JX47)
  succinate + ATP + CoA = succinyl-CoA + ADP + phosphate [RHEA:17661]
  GTP + succinate + CoA = succinyl-CoA + GDP + phosphate [RHEA:22120]
